Organism: Thauera phenylacetica B4P. Proteins placed by automatic annotation (unreviewed entries).

Sub-pathway: malonyl-CoA from acetyl-CoA
Step 1 of 1: biotin carboxylase (EC 6.3.4.14). Genes: C667_18457 (N6ZMK8)
  N(6)-biotinyl-L-lysyl-[protein] + hydrogencarbonate + ATP = N(6)-carboxybiotinyl-L-lysyl-[protein] + ADP + phosphate + H(+) [RHEA:13501]
Step 1 of 1: acetyl-CoA carboxytransferase (EC 2.1.3.15). Genes: accA (C667_21591, N6YS14), accD (C667_19328, N6ZLE6)
  N(6)-carboxybiotinyl-L-lysyl-[protein] + acetyl-CoA = N(6)-biotinyl-L-lysyl-[protein] + malonyl-CoA [RHEA:54728]

Not placed at a step:
Member: propionyl-CoA carboxylase (EC 6.4.1.3). Genes: C667_12733 (N6ZQ63)
  propanoyl-CoA + hydrogencarbonate + ATP = (S)-methylmalonyl-CoA + ADP + phosphate + H(+) [RHEA:23720]

Pathway: malonyl-CoA biosynthesis (lipid metabolism) in Thauera phenylacetica B4P.
